MapMan bin: Solute transport > carrier-mediated transport > MPC pyruvate carrier complex > component MPC1
Species: Trifolium pratense
Database: MapMan bin assignment (PLAZA 5.0)
Identifier: 24.2.22.1
Parent bin: Solute transport > carrier-mediated transport > MPC pyruvate carrier complex

Genes assigned to this bin (2):
- TPR.G38310
- TPR.G2446
